One subsystem of EMBL GEMs Brevinema andersonii ATCC 43811, a genome-scale metabolic model of Brevinema andersonii ATCC 43811: 7 reactions and 4 genes.
The model file names no subsystems; reactions are grouped by the subsystem or pathway that their identifiers have in BiGG, VMH, KEGG or MetaCyc, so a group may be only a fragment of its pathway.

1. Alanyl aminopeptidase (cys-gly), EC 3.4.13.18
   Cys-Gly + H2O => L-Cysteine + Glycine  (cytosol)
   Genes: WP_092317995.1

2. Cysteine transaminase, EC 2.6.1.3
   2-Oxoglutarate + L-Cysteine <=> L-Glutamate + Mercaptopyruvate  (cytosol)

3. 3',5'-bisphosphate nucleotidase, EC 3.1.3.7
   H2O + Adenosine 3',5'-bisphosphate => AMP + Phosphate  (cytosol)
   Genes: WP_092317074.1

4. Sulfate adenyltransferase, EC 2.7.7.4
   ATP + GTP + H2O + Sulfate => Adenosine 5'-phosphosulfate + GDP + Phosphate + Diphosphate  (cytosol)
   Genes: WP_092317285.1

5. Adenylyl-sulfate kinase, EC 2.7.1.25
   Adenosine 5'-phosphosulfate + ATP => ADP + H+ + 3'-Phosphoadenylyl sulfate  (cytosol)

6. Serine O-acetyltransferase, EC 2.3.1.30
   Acetyl-CoA + L-Serine <=> O-Acetyl-L-serine + CoA  (cytosol)

7. O-acetyl-L-serine sulfhydrylase, EC 2.5.1.47
   O-Acetyl-L-serine + Thiosulfate => Acetate + S-Sulfo-L-cysteine  (cytosol)
   Genes: WP_092319359.1

Genes: WP_092317995.1, WP_092317074.1, WP_092317285.1, WP_092319359.1

Subsystem: Cysteine Metabolism